Carnitine biosynthesis in Talaromyces rugulosus

Class: Amine and polyamine biosynthesis. Proteins placed by automatic annotation (unreviewed entries).

Member: trimethyllysine dioxygenase (EC 1.14.11.8). Genes: TRUGW13939_04417 (A0A7H8QUZ7)
  N(6),N(6),N(6)-trimethyl-L-lysine + 2-oxoglutarate + O2 = (3S)-3-hydroxy-N(6),N(6),N(6)-trimethyl-L-lysine + succinate + CO2 [RHEA:14181]
